Organism: Homo sapiens
Evidence: text mining, prediction, high-throughput screens or automatic expansion of pathway diagrams; not curated as such by hand

Text-mined or predicted regulation:
- CDCP1 (CUB domain-containing protein 1) acts on [this gene product] [REACH; PMID 25892239]
- FYN (Tyrosine-protein kinase Fyn) acts on [this gene product] [NetworKIN; PMID 17570479]
- INS (Insulin) acts on [this gene product] [REACH, Sparser; PMID 27514687]
- INSR (Insulin receptor) acts on [this gene product] [NetworKIN; PMID 17570479]
- LCK (Tyrosine-protein kinase Lck) acts on [this gene product] [NetworKIN; PMID 17570479]
- RORA (Nuclear receptor ROR-alpha) acts on [this gene product] [Sparser; PMID 28114269]
- SOX10 (Transcription factor SOX-10) induces transcription of [this gene product] [ExTRI, GEREDB; PMID 11156606, 11799060, 21672228]
- NRG1 (Pro-neuregulin-1, membrane-bound isoform) induces transcription of [this gene product] [ExTRI; PMID 10768865, 23365119]
- GRHL2 (Grainyhead-like protein 2 homolog) induces transcription of [this gene product] [ExTRI; PMID 23814079]
- TFAP2D (Transcription factor AP-2-delta) induces transcription of [this gene product] [ExTRI; PMID 11859873]
- ZNF217 (Zinc finger protein 217) induces transcription of [this gene product] [ExTRI; PMID 20661224]
- Transcription factors without a cited paper, each regulates transcription of [this gene product]: ARID2, ETV4, HBP1, MNT, TGIF2, ZHX2 [ReMap, DoRothEA confidence D]; BATF, BHLHE40, BRCA1, CCNT2, CEBPB, CHD2, E2F4, E2F6, EBF1, EP300, FOSL2, FOXA2, GABPA, GATA2, HDAC2, HEY1, HMGN3, IRF1, JUN, JUNB, JUND, MAX, MXI1, MYC, NFYA, NFYB, NRF1, POU2F2, RAD21, RFX5, SIN3A, SIRT6, SMARCB1, SMARCC1, SMARCC2, SMC3, SP1, SP2, SPI1, SRF, TAF1, TAL1, TBP, USF1, USF2, YY1, ZEB1 [ENCODE-distal]; CEBPA, E2F1, ETS1, MITF [PAZAR, DoRothEA confidence D]; CTCF, EGR1 [ENCODE-distal, PAZAR, DoRothEA confidence D]; FOS [ENCODE-distal, HOCOMOCO, PAZAR, DoRothEA confidence C]; HNF4A [ENCODE-proximal, PAZAR, DoRothEA confidence D]; HNF4G [ARACNe-GTEx, ReMap, DoRothEA confidence C]; SOX2 [ARACNe-GTEx, PAZAR, DoRothEA confidence D]; TCF7L2 [IntAct, DoRothEA confidence D]
- Phosphorylation at Ser686 by HRG [REACH; PMID 24036211]
- Phosphorylation at Tyr1199 by ERBB2 [KEA; PMID 17570479]; LCK [KEA; PMID 17570479]; EGFR [Li2012]
- Phosphorylation at Tyr1262 by FYN [KEA; PMID 17570479]; INSR [KEA; PMID 17570479]; EGFR [Li2012]
- Phosphorylation at Tyr1289 by ERBB2 [REACH, RLIMS-P, Sparser; PMID 17003495, 27531070, 29066975, 31752936]; NRG1 [BEL-Large-Corpus, REACH; PMID 16843264, 26148232]; INS [REACH, Sparser; PMID 27514687]; HRG [REACH; PMID 26148232]; CDCP1 [REACH; PMID 25892239]
- Phosphorylation at Tyr1307 by ROR1 [REACH, RLIMS-P, Sparser; PMID 28114269]; RORA [Sparser; PMID 28114269]
- Phosphorylation at Tyr1328 by EGFR [Li2012]

Target: ERBB3
Identifier: P21860
Protein name: Receptor tyrosine-protein kinase erbB-3